KBase model GCF_000017625.1: Arginine and proline metabolism
Organism: Methanoregula boonei 6A8
13 reactions and 10 genes.
The model file names no subsystems; reactions are grouped by the subsystem or pathway that their identifiers have in BiGG, VMH, KEGG or MetaCyc, so a group may be only a fragment of its pathway.

reaction | equation | compartment | EC | gene rule | PMID
rxn02374_c0: L-glutamate 5-semialdehyde dehydratase (spontaneous) | L-Glutamate5-semialdehyde => H2O + H+ + 1-Pyrroline-5-carboxylate | cytosol | - | - | -
rxn01637_c0: N2-Acetyl-L-ornithine:2-oxoglutarate aminotransferase | 2-Oxoglutarate + N-Acetylornithine <=> L-Glutamate + 2-Acetamido-5-oxopentanoate | cytosol | 2.6.1.11 | MBOO_RS11145 | -
rxn00192_c0: Acetyl-CoA:L-glutamate N-acetyltransferase | Acetyl-CoA + L-Glutamate => CoA + H+ + N-Acetyl-L-glutamate | cytosol | 2.3.1.1 | argJ [MBOO_RS00350] | -
rxn01636_c0: N2-Acetyl-L-ornithine:L-glutamate N-acetyltransferase | L-Glutamate + N-Acetylornithine <=> Ornithine + N-Acetyl-L-glutamate | cytosol | 2.3.1.35 | argJ [MBOO_RS00350] | -
rxn00471_c0: L-ornithine ammonia-lyase (cyclizing; L-proline-forming) | Ornithine => NH3 + L-Proline | cytosol | 4.3.1.12 | MBOO_RS04425 | -
rxn00469_c0: N2-Acetyl-L-ornithine amidohydrolase | H2O + N-Acetylornithine <=> Acetate + Ornithine | cytosol | 3.5.1.14, 3.5.1.16 | MBOO_RS07250 | -
rxn01019_c0: Carbamoyl-phosphate:L-ornithine carbamoyltransferase | Ornithine + Carbamoylphosphate => Phosphate + H+ + Citrulline | cytosol | 2.1.3.3 | argF [MBOO_RS04400] | -
rxn00470_c0: L-ornithine carboxy-lyase (putrescine-forming) | Ornithine + H+ => CO2 + Putrescine | cytosol | 4.1.1.17 | - | -
rxn01917_c0: ATP:N-acetyl-L-glutamate 5-phosphotransferase | ATP + N-Acetyl-L-glutamate <=> ADP + n-acetylglutamyl-phosphate | cytosol | 2.7.2.8 | argB [MBOO_RS00355] | -
rxn02465_c0: N-acetyl-L-glutamate-5-semialdehyde:NADP+ 5-oxidoreductase (phosphrylating) | NADPH + H+ + n-acetylglutamyl-phosphate => NADP + Phosphate + 2-Acetamido-5-oxopentanoate | cytosol | 1.2.1.38 | argC [MBOO_RS00340] | -
rxn00405_c0: L-arginine carboxy-lyase (agmatine-forming) | L-Arginine + H+ => CO2 + Agmatine | cytosol | 4.1.1.19 | MBOO_RS00745 | -
rxn00858_c0: Agmatine amidinohydrolase | H2O + Agmatine => Urea + Putrescine | cytosol | 3.5.3.11 | speB [MBOO_RS10605] | -
rxn01029_c0: Agmatine iminohydrolase | H2O + Agmatine => NH3 + N-Carbamoylputrescine | cytosol | 3.5.3.12 | MBOO_RS03170 | -